L-arginine biosynthesis in Burkholderia gladioli BSR3

Class: Amino-acid biosynthesis. Proteins placed by automatic annotation (unreviewed entries).

Sub-pathway: N(2)-acetyl-L-ornithine from L-glutamate
Step 1 of 4: amino-acid N-acetyltransferase (EC 2.3.1.1). Genes: argA (bgla_1g28330, F2LBS3)
  L-glutamate + acetyl-CoA = N-acetyl-L-glutamate + CoA + H(+) [RHEA:24292]
Step 1 of 4: amino-acid N-acetyltransferase (EC 2.3.1.1); glutamate N-acetyltransferase (EC 2.3.1.35). Genes: argJ (bgla_1g05090, F2L7J7)
  L-glutamate + acetyl-CoA = N-acetyl-L-glutamate + CoA + H(+) [RHEA:24292]
  N(2)-acetyl-L-ornithine + L-glutamate = N-acetyl-L-glutamate + L-ornithine [RHEA:15349]
Step 2 of 4: acetylglutamate kinase (EC 2.7.2.8). Genes: argB (bgla_1g38020, F2LGH6)
  N-acetyl-L-glutamate + ATP = N-acetyl-L-glutamyl 5-phosphate + ADP [RHEA:14629]
Step 3 of 4: N-acetyl-gamma-glutamyl-phosphate reductase (EC 1.2.1.38). Genes: argC (bgla_1g02610, F2LHN0), argC (bgla_2g11040, F2LL75)
  N-acetyl-L-glutamate 5-semialdehyde + phosphate + NADP(+) = N-acetyl-L-glutamyl 5-phosphate + NADPH + H(+) [RHEA:21588]
Step 4 of 4: acetylornithine transaminase (EC 2.6.1.11). Genes: argD (bgla_1g11480, F2LAZ8), argD (bgla_1g31960, F2LGR0)
  N(2)-acetyl-L-ornithine + 2-oxoglutarate = N-acetyl-L-glutamate 5-semialdehyde + L-glutamate [RHEA:18049]

Sub-pathway: carbamoyl phosphate from bicarbonate
Step 1 of 1: carbamoyl-phosphate synthase (glutamine-hydrolyzing) (EC 6.3.5.5). Genes: carA (bgla_1g13360, F2L879)
  hydrogencarbonate + L-glutamine + 2 ATP + H2O = carbamoyl phosphate + L-glutamate + 2 ADP + phosphate + 2 H(+) [RHEA:18633]
  L-glutamine + H2O = L-glutamate + NH4(+) [RHEA:15889]
Step 1 of 1: carbamoyl-phosphate synthase (glutamine-hydrolyzing) (EC 6.3.5.5); carbamoyl-phosphate synthase (ammonia) (EC 6.3.4.16). Genes: carB (bgla_1g13380, F2L881)
  hydrogencarbonate + L-glutamine + 2 ATP + H2O = carbamoyl phosphate + L-glutamate + 2 ADP + phosphate + 2 H(+) [RHEA:18633]
  hydrogencarbonate + NH4(+) + 2 ATP = carbamoyl phosphate + 2 ADP + phosphate + 2 H(+) [RHEA:18029]

Sub-pathway: L-arginine from L-ornithine and carbamoyl phosphate
Step 1 of 3: ornithine carbamoyltransferase (EC 2.1.3.3). Genes: arcB (bgla_1g32610, F2L8T9)
  carbamoyl phosphate + L-ornithine = L-citrulline + phosphate + H(+) [RHEA:19513]
Step 2 of 3: argininosuccinate synthase (EC 6.3.4.5). Genes: argG (bgla_1g16400, F2LEB0), argG (bgla_1g36990, F2LFV1)
  L-citrulline + L-aspartate + ATP = 2-(N(omega)-L-arginino)succinate + AMP + diphosphate + H(+) [RHEA:10932]
Step 3 of 3: argininosuccinate lyase (EC 4.3.2.1). Genes: argH (bgla_1g16410, F2LEB1), bgla_1g16460 (F2LEB6), argH (bgla_1g31200, F2LG77)
  2-(N(omega)-L-arginino)succinate = fumarate + L-arginine [RHEA:24020]
